Fatty acid activation in Amycolatopsis australiensis DSM 44671
Subsystem of EMBL GEMs Amycolatopsis australiensis DSM 44671, a genome-scale metabolic model of Amycolatopsis australiensis DSM 44671. It holds 6 reactions and 8 genes.
The model file names no subsystems; reactions are grouped by the subsystem or pathway that their identifiers have in BiGG, VMH, KEGG or MetaCyc, so a group may be only a fragment of its pathway.

reaction | equation | compartment | EC | gene rule | PMID
Fatty acid  CoA ligase  hexadecanoate | ATP + Coenzyme A + Hexadecanoate (n-C16:0) → AMP + Palmitoyl-CoA (n-C16:0CoA) + Diphosphate | cytosol | 6.2.1.3 | WP_072476047.1 or WP_072476755.1 or WP_072477136.1 or WP_072478093.1 or WP_072479422.1 or WP_072480023.1 or WP_072480567.1 | -
Fatty acid  CoA ligase  hexadecenoate | ATP + Coenzyme A + Hexadecenoate (n-C16:1) → AMP + Hexadecenoyl-CoA (n-C16:1CoA) + Diphosphate | cytosol | - | WP_072476047.1 or WP_072478093.1 or WP_072479422.1 or WP_072480023.1 | -
Fatty acid  CoA ligase  octadecanoate | ATP + Coenzyme A + Octadecanoate (n-C18:0) → AMP + Diphosphate + Stearoyl-CoA (n-C18:0CoA) | cytosol | 6.2.1.3 | WP_072479422.1 | -
Fatty acid  CoA ligase  octadecenoate | ATP + Coenzyme A + Octadecenoate (n-C18:1) → AMP + Octadecenoyl-CoA (n-C18:1CoA) + Diphosphate | cytosol | - | WP_072476047.1 or WP_072478093.1 or WP_072479422.1 or WP_072480023.1 or WP_072480542.1 | -
Fatty-acid--CoA ligase | ATP + Coenzyme A + Arachidic acid → AMP + Diphosphate + Arachidyl coenzyme A | cytosol | - | WP_072479422.1 | -
Fatty-acid--CoA ligase (octanoate) | ATP + Coenzyme A + Octanoate (n-C8:0) → AMP + Octanoyl-CoA (n-C8:0CoA) + Diphosphate | cytosol | 6.2.1.3 | WP_072479422.1 | -